Organism: Caulifigura coniformis. Proteins placed by automatic annotation (unreviewed entries).

Sub-pathway: 3-deoxy-D-manno-octulosonate from D-ribulose 5-phosphate
Step 2 of 3: 3-deoxy-8-phosphooctulonate synthase (EC 2.5.1.55). Genes: kdsA (Pan44_43750, A0A517SJM1)
  D-arabinose 5-phosphate + phosphoenolpyruvate + H2O = 3-deoxy-alpha-D-manno-2-octulosonate-8-phosphate + phosphate [RHEA:14053]

Pathway: 3-deoxy-D-manno-octulosonate biosynthesis (carbohydrate biosynthesis) in Caulifigura coniformis.
